# Methane metabolism - Cytobacillus dafuensis
KEGG pathway bda00680
Organism: Cytobacillus dafuensis (Prokaryotes > Bacteria > Bacilli > Cytobacillus)
The steps and any description are KEGG's general ones. This genome's genes are matched to them by orthology.
Only part of this genome's gene assignments is listed here.
Class: Metabolism > Energy metabolism

Methane is metabolized principally by methanotrophs and methanogens in the global carbon cycle. Methanotrophs consume methane as the only source of carbon, while methanogens produce methane as a metabolic byproduct. Methylotrophs, which are microorganisms that can obtain energy for growth by oxidizing one-carbon compounds, such as methanol and methane, are situated between methanotrophs and methanogens. Methanogens can obtain energy for growth by converting a limited number of substrates to methane under anaerobic conditions. Three types of methanogenic pathways are known: CO2 to methane, methanol to methane, and acetate to methane. Methanogens use 2-mercaptoethanesulfonate (CoM; coenzyme M) as the terminal methyl carrier in methanogenesis and have four enzymes for CoM biosynthesis. Coenzyme B-Coenzyme M heterodisulfide reductase (Hdr), requiring for the final reaction steps of methanogenic pathway, is divided into two types: cytoplasmic HdrABC in most methanogens and membrane-bound HdrED in Methanosarcina species. In methanotrophs and methyltrophs methane is oxidized to form formaldehyde, which is at the diverging point for further oxidation to CO2 for energy source and assimilation for biosynthesis. There are three pathways that convert formaldehyde to C2 or C3 compounds: serine pathway, ribulose monophosphate pathway, and xylulose monophosphate pathway. The first two pathways are found in prokaryotes and the third is found in yeast. As a special case of methylotrophs, various amines can be used as carbon sources in trimethylamine metabolism.

Serine biosynthesis, glycerate-3P => serine (module M00020, partly present):
Step 1: 3-Phospho-D-glycerate => 3-Phosphonooxypyruvate. Reaction R01513.
Step 2: 3-Phosphonooxypyruvate => O-Phospho-L-serine. O-Phospho-L-serine + 2-Oxoglutarate <=> 3-Phosphonooxypyruvate + L-Glutamate (R04173, EC 2.6.1.52). Catalysed by phosphoserine aminotransferase: serC (FSZ17_07685).
Step 3: O-Phospho-L-serine => L-Serine. O-Phospho-L-serine + H2O <=> L-Serine + Orthophosphate (R00582, EC 3.1.3.3). Catalysed by phosphoserine phosphatase: FSZ17_11295.

Further reactions:
  Glycine => L-Serine. 5,10-Methylenetetrahydrofolate + Glycine + H2O <=> Tetrahydrofolate + L-Serine (R00945, EC 2.1.2.1). Catalysed by glycine hydroxymethyltransferase: FSZ17_21990.
  Oxaloacetate => (S)-Malate. (S)-Malate + NAD+ <=> Oxaloacetate + NADH + H+ (R00342, EC 1.1.1.37). Catalysed by malate dehydrogenase: mdh (FSZ17_17430).
  Acetate <=> Acetyl phosphate. ATP + Acetate <=> ADP + Acetyl phosphate (R00315, EC 2.7.2.1). Catalysed by acetate kinase: FSZ17_17605.
  Acetyl phosphate <=> Acetyl-CoA. Acetyl-CoA + Orthophosphate <=> CoA + Acetyl phosphate (R00230, EC 2.3.1.8). Catalysed by phosphate acetyltransferase: pta (FSZ17_22235).
  Acetate <=> Acetyl-CoA. ATP + Acetate + CoA <=> AMP + Diphosphate + Acetyl-CoA (R00235, EC 6.2.1.1). Catalysed by acetyl-CoA synthetase: FSZ17_17660, acsA (FSZ17_17740).
  (2R)-3-Sulfolactate => 3-Sulfopyruvate. (2R)-3-Sulfolactate + NAD+ <=> 3-Sulfopyruvate + NADH + H+ (R07136, EC 1.1.1.37). Catalysed by malate dehydrogenase: mdh.
  D-Fructose 1,6-bisphosphate => D-Fructose 6-phosphate. D-Fructose 1,6-bisphosphate + H2O <=> D-Fructose 6-phosphate + Orthophosphate (R00762, EC 3.1.3.11). Catalysed by fructose-1,6-bisphosphatase II: glpX (FSZ17_22080).
  D-Fructose 6-phosphate => D-Fructose 1,6-bisphosphate. ATP + D-Fructose 6-phosphate <=> ADP + D-Fructose 1,6-bisphosphate (R00756, EC 2.7.1.11). Catalysed by 6-phosphofructokinase 1: pfkA (FSZ17_17465).
  L-Serine => 5,10-Methylenetetrahydromethanopterin. L-Serine + 5,6,7,8-Tetrahydromethanopterin <=> 5,10-Methylenetetrahydromethanopterin + Glycine + H2O (R09099, EC 2.1.2.1). Catalysed by glycine hydroxymethyltransferase: FSZ17_21990.
  2-Phospho-D-glycerate <=> 3-Phospho-D-glycerate (R01518, EC 5.4.2.12). Catalysed by 2,3-bisphosphoglycerate-independent phosphoglycerate mutase: FSZ17_20860.
  Formate => CO2. Formate + NAD+ <=> H+ + CO2 + NADH (R00519, EC 1.17.1.9). Catalysed by formate dehydrogenase iron-sulfur subunit: FSZ17_22300.
  Acetyl-CoA => Pyruvate. 2 Reduced ferredoxin + Acetyl-CoA + CO2 + 2 H+ <=> 2 Oxidized ferredoxin + Pyruvate + CoA (R01196, EC 1.2.7.1). Catalysed by pyruvate ferredoxin oxidoreductase alpha subunit: FSZ17_08725.
  Formaldehyde => Formate. Formaldehyde + NAD+ + H2O <=> Formate + NADH + H+ (R00604, EC 1.2.1.46). Catalysed by glutathione-independent formaldehyde dehydrogenase: fdhA (FSZ17_01710).
